Threonine biosynthesis in Kibdelosporangium phytohabitans KLBMP1111

Genome GCF_001302585.1 (Actinomycetota); 3 of 3 orthologous groups present.

- ThrB, Homoserine kinase (COG0083; EC 2.7.1.39): AOZ06_RS46495 (WP_054295218.1, 293 aa)
- SrkA, Homoserine kinase (COG2334; EC 2.7.1.39): AOZ06_RS07115 (WP_054288701.1, 264 aa), AOZ06_RS19985 (WP_054290796.1, 307 aa), AOZ06_RS30235 (WP_054292509.1, 953 aa)
- ThrC, Threonine synthase (COG0498; EC 4.2.3.1): AOZ06_RS11780 (WP_054289470.1, 418 aa), AOZ06_RS46500 (WP_054295219.1, 357 aa)
